Nucleotide Metabolism in Sphingobacterium mizutaii DSM 11724
Subsystem of EMBL GEMs Sphingobacterium mizutaii DSM 11724, a genome-scale metabolic model of Sphingobacterium mizutaii DSM 11724. It holds 3 reactions and 3 genes.
The model file names no subsystems; reactions are grouped by the subsystem or pathway that their identifiers have in BiGG, VMH, KEGG or MetaCyc, so a group may be only a fragment of its pathway.

reaction | equation | compartment | EC | gene rule | PMID
ADK2: Adenylate kinase (Inorganic triphosphate) | AMP + Inorganic triphosphate ⇌ ADP + Diphosphate | cytosol | 2.7.4.3 | CKW03_RS06385 | -
CTPS1: CTP synthase  NH3 | ATP + Ammonium + UTP → ADP + CTP + 2 H+ + Phosphate | cytosol | 6.3.4.2 | CKW03_RS04425 | -
MCSNAH: 5-Methylcytosine aminohydrolase | H+ + H2O + 5-Methylcytosine ⇌ Ammonium + Thymine | cytosol | 3.5.4.1 | CKW03_RS16360 | -

Genes: CKW03_RS06385, CKW03_RS04425, CKW03_RS16360